DNA replication in Zobellella endophytica

Class: Genetic information processing. Proteins placed by automatic annotation (unreviewed entries).

Member: ribonucleoside-diphosphate reductase (EC 1.17.4.1). Genes: C7H85_05090 (A0A2P7RD48)
  a 2'-deoxyribonucleoside 5'-diphosphate + [thioredoxin]-disulfide + H2O = a ribonucleoside 5'-diphosphate + [thioredoxin]-dithiol [RHEA:23252]
Other members. Genes: C7H85_05095 (A0A2P7RD84)
